Haloferacaceae archaeon DSL9
============================

Carbohydrate-active enzymes of this genome, by CAZy family (locus or protein name [GenBank protein]).
Taxonomy ID: 3402274
Lineage: cellular organisms; Archaea; Methanobacteriati; Methanobacteriota; Stenosarchaea group; Halobacteria; Halobacteriales; Haloferacaceae; unclassified Haloferacaceae
Glycoside Hydrolases (GH) in 20 proteins; GlycosylTransferases (GT) in 25 proteins; Polysaccharide Lyases (PL) in 1 proteins; Carbohydrate Esterases (CE) in 1 proteins; Carbohydrate-Binding Modules (CBM) in 1 proteins

GH2
  ACNS7O_16065 [XVH33096.1]
  ACNS7O_16085 [XVH33100.1]
GH3
  ACNS7O_18290 (BglX) [XVH33602.1]
  ACNS7O_16345 [XVH33146.1]
GH4
  ACNS7O_16135 [XVH33108.1]
GH13
  ACNS7O_08750 [XVH30488.1]
GH15
  ACNS7O_01640 [XVH31909.1]
  ACNS7O_08745 [XVH30487.1]
  ACNS7O_17715 [XVH33487.1]
GH20
  ACNS7O_16365 [XVH33150.1]
GH32
  ACNS7O_05330 [XVH32612.1]
GH42
  ACNS7O_02315 [XVH32037.1]
GH43
  ACNS7O_16035 [XVH33090.1]
GH51
  ACNS7O_16030 [XVH33089.1]
GH68
  ACNS7O_05335 [XVH32613.1]
GH73
  ACNS7O_17630 [XVH33733.1]
GH97+CBM35
  ACNS7O_17665 [XVH33740.1]
GH176
  ACNS7O_01630 [XVH31907.1]
  ACNS7O_04730 [XVH32495.1]
GH193
  ACNS7O_10495 [XVH30816.1]
GT2
  ACNS7O_03345 [XVH32231.1]
  ACNS7O_18160 [XVH33576.1]
  ACNS7O_09555 [XVH30639.1]
  ACNS7O_13365 (AglJ) [XVH31367.1]
  ACNS7O_13340 [XVH31362.1]
  ACNS7O_15305 [XVH33365.1]
  ACNS7O_18920 [XVH33851.1]
  ACNS7O_13335 (AglG) [XVH31361.1]
  ACNS7O_18810 [XVH33857.1]
GT4
  ACNS7O_18865 [XVH33840.1]
  ACNS7O_18210 [XVH33586.1]
  ACNS7O_03380 [XVH32237.1]
  ACNS7O_03360 [XVH32233.1]
  ACNS7O_17475 [XVH33706.1]
  ACNS7O_03465 [XVH33039.1]
  ACNS7O_17035 [XVH33621.1]
  ACNS7O_11915 [XVH31085.1]
  ACNS7O_11530 [XVH31011.1]
  ACNS7O_10000 [XVH30724.1]
  ACNS7O_03390 [XVH32239.1]
  ACNS7O_03440 [XVH32249.1]
GT20
  ACNS7O_05375 [XVH32621.1]
GT21
  ACNS7O_17580 [XVH33723.1]
GT66
  ACNS7O_13330 [XVH31360.1]
GT81
  ACNS7O_09625 [XVH30653.1]
PL12
  ACNS7O_03365 (fragment) [XVH32234.1]
CEnc+CEnc
  ACNS7O_16435 [XVH33164.1]